Calcium regulation in cardiac cells
Pan troglodytes pathway, WikiPathways WP536
This pathway was inferred from Homo sapiens pathway WP536.gpml (WP536_r139789) with a 95.0% conversion rate.
Classified as: cardiac muscle cell; calcium/calcium-mediated signaling pathway; cardiovascular system disease

Calcium is a common signaling molecule. Once it enters the cytoplasm, it exerts allosteric regulatory effects on many enzymes and proteins. Calcium can act in signal transduction after influx resulting from activation of ion channels or as a second messenger caused by indirect signal transduction pathways such as G protein-coupled receptors. Movement of calcium ions from the extracellular matrix to the cytoplasm alters membrane depolarization. This is seen in the heart, during the plateau phase of ventricular contraction. In this example, calcium acts to maintain depolarization of the heart.

Source: Wikipedia

Proteins on this pathway have targeted assays available via the CPTAC Assay Portal

How the pathway is wired (the order is not curated; it follows the arrows of the diagram):
1. Ca²⁺ -> Ca²⁺ (stimulated by (CACNA1E, CACNA1A, CACNA1B), (CACNA1S, CACNA1C, CACNA1D))
2. Epinephrine binds Adrenergic receptor (ADRB1, ADRB3, ADRB2)
3. Adrenergic receptor (ADRB1, ADRB3, ADRB2) -> GNAS (inhibited by Arrestin/GRK)
4. GNAS -> (CACNA1E, CACNA1A, CACNA1B)
5. GNAS -> Adenylyl cyclases
6. GNAS -> G bg
7. Adenylyl cyclases -> cAMP (also taking part, side not shown in the drawing: ATP)
8. cAMP -> Protein kinase A
9. Protein kinase A -> (CACNA1E, CACNA1A, CACNA1B)
10. Protein kinase A -| IP3 receptors
11. Epinephrine binds Adrenergic receptor (ADRA1A, ADRA1D, ADRA1B)
12. Adrenergic receptor (ADRA1A, ADRA1D, ADRA1B) -> GNAQ (inhibited by Arrestin/GRK)
13. Adrenergic receptor (ADRA1A, ADRA1D, ADRA1B) -> G
14. Na⁺ -> G alpha i/o/z (stimulated by (CHRM4, CHRM5), (CHRM2, CHRM1, CHRM3))
15. G alpha i/o/z -> (KCNJ3, KCNJ5)
16. G alpha i/o/z -> ANXA6 (CCDC69)
17. Acetylcholine binds (CHRM2, CHRM1, CHRM3)
18. (CHRM4, CHRM5) -> G bg
19. (GNAQ, GNA11) -> 2xPLCB3 complex
20. 2xPLCB3 complex -> PIP2
21. PIP2 -> IP3
22. PIP2 -> DAG
23. IP3 -> (CASQ1, CASQ2, CALR) (stimulated by (ITPR2, ITPR1, ITPR3))
24. IP3 -> IP4
25. IP3 -> IP3 receptors (dashed line)
26. (CASQ1, CASQ2, CALR) -> Ca²⁺ (stimulated by (ITPR2, ITPR1, ITPR3))
27. IP4 -> IP3 receptors
28. K⁺ -> K⁺ (catalysed by (KCNJ3, KCNJ5))
29. K⁺ -> K⁺ (with KCNB1)
30. (CASQ1, CALR, Ca²⁺) <-> Ca²⁺ (also taking part, side not shown in the drawing: (CASQ1, CASQ2, CALR))
31. Ca²⁺ stimulates (RYR2, RYR1, RYR3)
32. (RYR2, RYR1, RYR3) -> Ca²⁺
33. STIM2 -> ORAI1
34. Ca²⁺ -> Ca²⁺ (stimulated by ORAI1)
35. FKBP1A -> FKBP12 (promoted by Protein kinase A)
36. Na⁺ -> Na⁺ (stimulated by Na+/K+ ATPase (ATP1A4, ATP1B1, FXYD2, ATP1B2, ATP1B3))
37. PLN + ATP -> PLN {P} + ADP (promoted by CaM kinase, Protein kinase A)
38. Na⁺ -> Na⁺ (stimulated by (SLC8A1, SLC8A3))
39. Ca²⁺ + ATP -> Ca²⁺ + (Pi, ADP) (stimulated by (ATP2A3, ATP2A2))
40. Ca²⁺ + ATP -> Ca²⁺ + (Pi, ADP) (stimulated by (ATP2B1, ATP2B3, ATP2B2))
41. Ca²⁺ <-> Ca²⁺ (with Connexin)
42. Ca²⁺ -> Ca²⁺
43. Ca²⁺ -> Ca²⁺ (stimulated by (CACNB1, CACNB3))
44. Ca²⁺ -> Ca²⁺ (stimulated by (SLC8A1, SLC8A3))
45. K⁺ -> K⁺ (stimulated by Na+/K+ ATPase (ATP1A4, ATP1B1, FXYD2, ATP1B2, ATP1B3))
46. Membrane depolarization -> (CACNB1, CACNB3)

Also drawn, without a connecting line: Adenylyl cyclases (ADCY4, ADCY1, ADCY5, ADCY2, ADCY8, ADCY3, ADCY9, ADCY7, ADCY6); Protein kinase A (PRKACA, PRKACB, PRKAR1B, PRKAR1A, PRKAR2B, PRKAR2A); signaling; Regulators of G-protein (RGS6, RGS1, RGS20, RGS10, RGS14, RGS5, RGS18, RGS7, RGS19, RGS17, RGS16, RGS11, RGS4, RGS2, RGS9, RGS3); PKC inhibitor protein-1 (YWHAB, YWHAZ, YWHAH, SFN, YWHAE, YWHAQ, YWHAG); CaM kinase (CAMK2G, CAMK2A, CAMK4, CAMK2D, CAMK2B, CAMK1); GRK (GRK5, GRK4, GRK6); PKA Inhibitors (PKIB, PKIA, PKIG); Calmodulin (CALM1 (CALM3), CALM2 (CALM3), CALM3); beta; G (GNB4, GNB3, GNB5, GNB2, GNB1); Protein kinase C (PRKCB, PRKD1, PRKCD, PRKCE, PRKCZ, PRKCH, PRKCQ, PRKCA, PRKCG); Beta arrestin (ARRB2, ARRB1); PLN {P}; GNAI1; GNAI2; GNAI3; GNAO1; GNAZ; GJA1 (LOC736481); GJA8; GJB1; GJA3; GJD2; GJB2; GJA4; GJA9; GJB3; GJA5; GJC2; GJB4; GJC1; GJB5; GJB6

Members (149): CACNB1, STIM2, CALM3, CAMK2G, RYR2, RGS6, ADCY4, GNG2, ADCY1, CAMK2A, PRKCB, CACNA1E, GNG13, RGS1, ATP2B1, PRKACA, GNAI2, ATP2A3, ATP2B3, GJA5, PLCB3, ADRA1A, GNB4, PLN, RGS20, GJA9, PRKACB, RYR1, CAMK4, ADCY5, PKIB, ARRB2, RGS10, ADRA1D, ADRB1, RGS14, CACNA1S, CHRM4, CHRM2, CACNA1C, GJC1, KCNB1, ADCY2, LOC736481, ITPR2, PRKAR1B, CACNA1D, CAMK2D, GNB3, CACNA1A, KCNJ3, RGS5, YWHAB, GNB5, KCNJ5, YWHAZ, YWHAH, GJA3, ITPR1, ATP2B2, GJB3, GJB4, SFN, PRKD1, GNG12, GNAQ, GNG11, PRKCD, GNG7, GJB6, GNAI3, PRKCE, RGS18, RGS7, GRK5, GNG8, PKIA, RYR3, ITPR3, ADCY8, CHRM1, RGS19, ADRA1B, FKBP1A, GJB1, GJA8, RGS17, CASQ1, ADCY3, YWHAE, CCDC69, GNA11, GNG5, ADCY9, RGS16, SLC8A1, YWHAQ, ADCY7, GNAZ, ADRB3, GJB5, CALR, RGS11, GNGT1, PRKCZ, PRKAR1A, GNB2, PKIG, RGS4, PRKCH, PRKAR2B, PRKCQ, GNG3, PRKCA, GJC2, GNB1, CASQ2, GNAO1, SLC8A3, ATP2A2, RGS2, ARRB1, GNAS, GJB2, CACNA1B, GNAI1, CHRM3, RGS9, CHRM5, CAMK2B, GJA4, GNG4, YWHAG, CAMK1, CACNB3, PRKCG, ADCY6, GRK4, PRKAR2A, ADRB2, RGS3, GJD2, GRK6, ATP1A4, ATP1B1, FXYD2, ATP1B2, ATP1B3, ORAI1

Compounds: ATP, Epinephrine, Na⁺, Acetylcholine, Pi, IP4, DAG, IP3, ADP, K⁺, Ca²⁺, cAMP, PIP2

Diagram labels: L-type Ca²⁺ channel; M1 muscarinic receptor; Beta gamma; Repolarization; Sarcoplasmic reticulum; Cytosol; IP3 receptors; Dihydropyridine-sensitive; Na⁺/Ca²⁺ exchanger; G alpha i/o/z; Gap junctions (connexins)
Notes on components:
- ADCY4: There is no SwissProt entry for a full-length sequence in mouse. This EST is from the Affymetrix Murine6500 chip.
- ADCY5: There is no SwissProt entry for a full-length sequence in mouse. This EST is from the Affymetrix Murine6500 chip.
- DAG: DAG = aspartate-alanine-glycine
- ADCY2: There is no SwissProt entry for a full-length sequence in mouse. This EST is from the Affymetrix Murine6500 chip.
- YWHAZ: PMID: 9861170 PMID: 1317796
- PRKCE: This EST is listed on the Affymetrix Murine6500 chip. The SwissProt entry name is KPCE MOUSE.
References:
- Marks AR (2003) Calcium and the heart: a question of life and death. J Clin Invest. PMID 12618512